L-homocysteine biosynthesis in Syntrophothermus lipocalidus DSM 12680

Class: Amino-acid biosynthesis. Proteins placed by automatic annotation (unreviewed entries).

Sub-pathway: L-homocysteine from S-adenosyl-L-homocysteine
Step 1 of 1: adenosylhomocysteinase (EC 3.13.2.1). Genes: ahcY (Slip_1228, D7CMR6)
  S-adenosyl-L-homocysteine + H2O = L-homocysteine + adenosine [RHEA:21708]
